Amino acid metabolism > biosynthesis > glutamate family > glutamate-derived amino acids > proline > alternative pathway > ornithine aminotransferase
Punica granatum, MapMan bin assignment (PLAZA 5.0)

Identifier: 4.1.1.1.4.2.2
Parent bin: Amino acid metabolism > biosynthesis > glutamate family > glutamate-derived amino acids > proline > alternative pathway

Genes assigned to this bin (1):
- PGR083G1867
